One subsystem of Photobacterium_phosphoreum_MAG_02_testmultiplegenomes (TheMEMOLab/SalmonMicrobialGenomeAtlas_SMGA), a genome-scale metabolic model of Photobacterium phosphoreum: 17 reactions and 13 genes.
The model file names no subsystems; reactions are grouped by the subsystem or pathway that their identifiers have in BiGG, VMH, KEGG or MetaCyc, so a group may be only a fragment of its pathway.

reaction | equation | compartment | EC | gene rule | PMID
S Adenosyl L homocysteine hydrolase | H2O + S-Adenosyl-L-homocysteine -> Adenosine + L-Homocysteine | cytosol | 3.3.1.1 | unknown gene | -
5 Methyltetrahydrofolate L homocysteine S methyltransferase | L-Homocysteine + 5-Methyltetrahydrofolate <-> L-Methionine + 5,6,7,8-Tetrahydrofolate | cytosol | 2.1.1.13 | Photobacterium_phosphoreum_MAG_02__testmultiplegenomes.RAST.CDS.2289 | -
ATP L methionine S adenosyltransferase | ATP + H2O + L-Methionine -> H+ + Phosphate + Diphosphate + S-Adenosyl-L-methionine | cytosol | 2.5.1.6 | Photobacterium_phosphoreum_MAG_02__testmultiplegenomes.RAST.CDS.2160 | -
5 Methyltetrahydropteroyltri L glutamate L homocysteine S methyltransferase | L-Homocysteine + 5mthglu <-> L-Methionine + thglu | cytosol | 2.1.1.14 | Photobacterium_phosphoreum_MAG_02__testmultiplegenomes.RAST.CDS.2367 | -
L methionine oxidized thioredoxin S oxidoreductase | H2O + L-Methionine + Oxidized thioredoxin <-> Reduced thioredoxin + L-Methionine Sulfoxide | cytosol | 1.8.4.13, 1.8.4.14 | Photobacterium_phosphoreum_MAG_02__testmultiplegenomes.RAST.CDS.4484 or Photobacterium_phosphoreum_MAG_02__testmultiplegenomes.RAST.CDS.71 | -
S Adenosyl L homocysteine homocysteinylribohydrolase | H2O + S-Adenosyl-L-homocysteine <-> Adenine + S-Ribosyl-L-homocysteine | cytosol | 3.2.2.9 | Photobacterium_phosphoreum_MAG_02__testmultiplegenomes.RAST.CDS.4398 | -
Methylthioadenosine methylthioribohydrolase | H2O + 5-Methylthioadenosine <-> Adenine + 5-Methylthio-D-ribose | cytosol | 3.2.2.16, 3.2.2.9 | Photobacterium_phosphoreum_MAG_02__testmultiplegenomes.RAST.CDS.4398 and Photobacterium_phosphoreum_MAG_02__testmultiplegenomes.RAST.CDS.4398 | -
S methyl 5 thioadenosine phosphate S methyl 5 thio alpha D ribosyl transferase | Phosphate + 5-Methylthioadenosine <-> Adenine + 5-Methylthio-5-deoxy-D-ribose 1-phosphate | cytosol | 2.4.2.28 | Photobacterium_phosphoreum_MAG_02__testmultiplegenomes.RAST.CDS.4148 | -
acetyl CoA L serine O acetyltransferase | Acetyl-CoA + L-Serine -> CoA + O-Acetyl-L-serine | cytosol | 2.3.1.30 | Photobacterium_phosphoreum_MAG_02__testmultiplegenomes.RAST.CDS.772 | -
O3 acetyl L serine hydrogen sulfide 2 amino 2 carboxyethyltransferase | O-Acetyl-L-serine + Hydrogen sulfide -> Acetate + L-Cysteine | cytosol | 2.5.1.47, 2.5.1.65 | Photobacterium_phosphoreum_MAG_02__testmultiplegenomes.RAST.CDS.433 | -
O Acetyl L homoserine succinate lyase adding cysteine | L-Cysteine + O Acetyl L homoserine <-> H+ + Acetate + L-Cystathionine | cytosol | 2.5.1.48 | Photobacterium_phosphoreum_MAG_02__testmultiplegenomes.RAST.CDS.797 | -
RXN 721d | L-Cysteine + O Acetyl L homoserine <-> H+ + Acetate + L-Cystathionine | cytosol | - | Photobacterium_phosphoreum_MAG_02__testmultiplegenomes.RAST.CDS.797 | -
O Succinyl L homoserine succinate lyase adding cysteine | L-Cysteine + O-Succinyl-L-homoserine <-> H+ + Succinate + L-Cystathionine | cytosol | 2.5.1.48, 4.2.99.9 | Photobacterium_phosphoreum_MAG_02__testmultiplegenomes.RAST.CDS.797 | -
L Cysteine 2 oxoglutarate aminotransferase | 2-Oxoglutarate + L-Cysteine <-> L-Glutamate + Mercaptopyruvate | cytosol | 2.6.1.1, 2.6.1.3 | Photobacterium_phosphoreum_MAG_02__testmultiplegenomes.RAST.CDS.4468 or Photobacterium_phosphoreum_MAG_02__testmultiplegenomes.RAST.CDS.849 | -
Succinyl CoA L homoserine O succinyltransferase | Succinyl-CoA + L-Homoserine -> CoA + O-Succinyl-L-homoserine | cytosol | 2.3.1.46 | Photobacterium_phosphoreum_MAG_02__testmultiplegenomes.RAST.CDS.2291 | -
O Succinyl L homoserine succinate lyase deaminating 2 oxobutanoate forming | H2O + O-Succinyl-L-homoserine -> H+ + Ammonium + Succinate + 2-Oxobutanoate | cytosol | 2.5.1.48, 4.3.1.- | Photobacterium_phosphoreum_MAG_02__testmultiplegenomes.RAST.CDS.797 | -
O4 succinyl L homoserine hydrogen sulfide S 3 amino 3 carboxypropyltransferase | Hydrogen sulfide + O-Succinyl-L-homoserine -> L-Homocysteine + Succinate | cytosol | 2.5.1.-, 2.5.1.48 | Photobacterium_phosphoreum_MAG_02__testmultiplegenomes.RAST.CDS.797 | -

Subsystem: Cysteine and methionine metabolism